Organism: Algibacter lectus. Proteins placed by automatic annotation (unreviewed entries).

Sub-pathway: (S)-tetrahydrodipicolinate from L-aspartate
Step 1 of 4: aspartate kinase (EC 2.7.2.4). Genes: DFQ06_2484 (A0A090X5L7), DFQ06_2011 (A0A4R8M9D5)
  L-aspartate + ATP = 4-phospho-L-aspartate + ADP [RHEA:23776]
Step 1 of 4: aspartate kinase (EC 2.7.2.4); homoserine dehydrogenase (EC 1.1.1.3). Genes: DFQ06_1649 (A0A4R8MI86)
  L-aspartate + ATP = 4-phospho-L-aspartate + ADP [RHEA:23776]
  L-homoserine + NAD(+) = L-aspartate 4-semialdehyde + NADH + H(+) [RHEA:15757]
  L-homoserine + NADP(+) = L-aspartate 4-semialdehyde + NADPH + H(+) [RHEA:15761]
Step 1 of 4: aspartate kinase (EC 2.7.2.4); homoserine dehydrogenase (EC 1.1.1.3). Genes: DFQ06_0763 (A0A4R8MDH7)
  L-aspartate + ATP = 4-phospho-L-aspartate + ADP [RHEA:23776]
  L-homoserine + NADP(+) = L-aspartate 4-semialdehyde + NADPH + H(+) [RHEA:15761]
  L-homoserine + NAD(+) = L-aspartate 4-semialdehyde + NADH + H(+) [RHEA:15757]
Step 2 of 4: aspartate-semialdehyde dehydrogenase (EC 1.2.1.11). Genes: asd (DFQ06_2195, A0A090WNJ3)
  L-aspartate 4-semialdehyde + phosphate + NADP(+) = 4-phospho-L-aspartate + NADPH + H(+) [RHEA:24284]
Step 3 of 4: 4-hydroxy-tetrahydrodipicolinate synthase (EC 4.3.3.7). Genes: dapA (DFQ06_1363, A0A090V8I1)
  L-aspartate 4-semialdehyde + pyruvate = (2S,4S)-4-hydroxy-2,3,4,5-tetrahydrodipicolinate + H2O + H(+) [RHEA:34171]
Step 4 of 4: 4-hydroxy-tetrahydrodipicolinate reductase (EC 1.17.1.8). Genes: dapB (DFQ06_3801, A0A4R8M846)
  (S)-2,3,4,5-tetrahydrodipicolinate + NAD(+) + H2O = (2S,4S)-4-hydroxy-2,3,4,5-tetrahydrodipicolinate + NADH + H(+) [RHEA:35323]
  (S)-2,3,4,5-tetrahydrodipicolinate + NADP(+) + H2O = (2S,4S)-4-hydroxy-2,3,4,5-tetrahydrodipicolinate + NADPH + H(+) [RHEA:35331]

Sub-pathway: DL-2,6-diaminopimelate from LL-2,6-diaminopimelate
Step 1 of 1: diaminopimelate epimerase (EC 5.1.1.7). Genes: dapF (DFQ06_1384, A0A4R8MG63)
  (2S,6S)-2,6-diaminopimelate = meso-2,6-diaminopimelate [RHEA:15393]

Sub-pathway: L-lysine from DL-2,6-diaminopimelate
Step 1 of 1: diaminopimelate decarboxylase (EC 4.1.1.20). Genes: lysA (DFQ06_1706, A0A4R8MFR6)
  meso-2,6-diaminopimelate + H(+) = L-lysine + CO2 [RHEA:15101]

Pathway: L-lysine biosynthesis via DAP pathway (amino-acid biosynthesis) in Algibacter lectus.
